Organism: Pseudomonas mangrovi. Proteins placed by automatic annotation (unreviewed entries).

Sub-pathway: FMN from riboflavin (ATP route)
Step 1 of 1: riboflavin kinase (EC 2.7.1.26); FAD synthase (EC 2.7.7.2). Genes: DBO85_11580 (A0A2T5P8C9)
  riboflavin + ATP = FMN + ADP + H(+) [RHEA:14357]
  FMN + ATP + H(+) = FAD + diphosphate [RHEA:17237]

Pathway: FMN biosynthesis (cofactor biosynthesis) in Pseudomonas mangrovi.
